Organism: Bifidobacterium mongoliense DSM 21395. Proteins placed by automatic annotation (unreviewed entries).

Member: glucose-1-phosphate adenylyltransferase (EC 2.7.7.27). Genes: glgC (BMON_0272, A0A087CAU8)
  alpha-D-glucose 1-phosphate + ATP + H(+) = ADP-alpha-D-glucose + diphosphate [RHEA:12120]
Other members. Genes: glgB (BMON_0201, A0A087CAM8)

Pathway: glycogen biosynthesis (glycan biosynthesis) in Bifidobacterium mongoliense DSM 21395.
